Organism: Prasinoderma coloniale
Source: MapMan bin assignment (PLAZA 5.0)

Cation-transporting (2):
PRCOL_00004888, PRCOL_00006825

MapMan bin: Solute transport > primary active transport > P-type ATPase superfamily > P5 family
Identifier: 24.1.2.5
Parent bin: Solute transport > primary active transport > P-type ATPase superfamily
Child terms with annotated genes: Solute transport > primary active transport > P-type ATPase superfamily > P5 family > P5-type cation-transporting ATPase (MIA) (2)
